RNA biosynthesis > RNA polymerase II-dependent transcription > transcription initiation > TATA box-binding protein (TBP) regulation > TBP-associated factor (MOT1)
Asparagus officinalis, MapMan bin assignment (PLAZA 5.0)

Identifier: 15.3.3.6.2
Parent bin: RNA biosynthesis > RNA polymerase II-dependent transcription > transcription initiation > TATA box-binding protein (TBP) regulation

Genes assigned to this bin (1):
- evm.TU.AsparagusV1_05.1561.V1.1
